L-tyrosine biosynthesis in Streptomyces roseochromogenus subsp. oscitans DS 12.976

Class: Amino-acid biosynthesis. Proteins placed by automatic annotation (unreviewed entries).

Sub-pathway: (4-hydroxyphenyl)pyruvate from prephenate (NAD(+) route)
Step 1 of 1: prephenate dehydrogenase (EC 1.3.1.12). Genes: M878_44255 (V6JG95), M878_35595 (V6JQ06)
  prephenate + NAD(+) = 3-(4-hydroxyphenyl)pyruvate + CO2 + NADH [RHEA:13869]
